Glycerophosphodiester phosphodiesterase 1 (Gde1, UniProt Q6IRJ6)

Organism: Rattus norvegicus
EC: 3.1.4.-; 3.1.4.44

Reactions catalysed
CDP-Choline => Glycerol 3-phosphate + Choline
Glycerylphosphorylethanolamine => Glycerol 3-phosphate + Ethanolamine

Function
Has glycerophosphoinositol phosphodiesterase activity (PubMed:12576545). Hydrolyzes lysoglycerophospholipids to produce lysophosphatidic acid (LPA) and the corresponding amines. Has little or no activity towards glycerophosphocholine (PubMed:12576545). GDE1 activity can be modulated by G-protein signaling pathways (PubMed:12576545).